L-lysine degradation via saccharopine pathway in Candidatus Riesia pediculischaeffi

Class: Amino-acid degradation. Proteins placed by automatic annotation (unreviewed entries).

Sub-pathway: glutaryl-CoA from L-lysine
Step 6 of 6: dihydrolipoyllysine-residue succinyltransferase (EC 2.3.1.61). Genes: AOQ87_01615 (A0A1V0HKK5)
  N(6)-[(R)-dihydrolipoyl]-L-lysyl-[protein] + succinyl-CoA = N(6)-[(R)-S(8)-succinyldihydrolipoyl]-L-lysyl-[protein] + CoA [RHEA:15213]
